# protein > synthesis > ribosomal protein > eukaryotic > 40S subunit > S19

Organism: Chlamydomonas reinhardtii
Source: MapMan bin assignment (MapMan 3, JGI v5.5)

Genes assigned to this bin (1):
- CHLRE_02g106600v5 (ribosomal protein S19)

Identifier: 29.2.1.2.1.19
Parent bin: protein > synthesis > ribosomal protein > eukaryotic > 40S subunit
